Organism: Oryza sativa Japonica Group
Source: PlantRegMap
Method: promoter motif matches that lie in conserved elements or pass the FunTFBS conservation filter

Targets with a functional binding site (FunTFBS) (88):
LOC_Os01g25960, LOC_Os01g37800, LOC_Os01g46060, LOC_Os01g48150, LOC_Os01g65090, LOC_Os01g72500, LOC_Os02g06530, LOC_Os02g41590, LOC_Os02g45130, LOC_Os02g57170, LOC_Os02g57180, LOC_Os03g01320, LOC_Os03g09100, LOC_Os03g12660, LOC_Os03g19550, LOC_Os03g20170, LOC_Os03g28420, LOC_Os03g30350, LOC_Os03g30790, LOC_Os03g30934, LOC_Os03g36060, LOC_Os03g43410, LOC_Os03g43684, LOC_Os03g57950, LOC_Os03g60340,
LOC_Os03g64350, LOC_Os03g64360, LOC_Os04g07740, LOC_Os04g08010, LOC_Os04g35230, LOC_Os04g35930, LOC_Os04g36859, LOC_Os04g38400, LOC_Os04g48290, LOC_Os04g55670, LOC_Os04g58960, LOC_Os05g16180, LOC_Os05g32080, LOC_Os05g32620, LOC_Os05g40550, LOC_Os05g50480, LOC_Os06g05960, LOC_Os06g10520, LOC_Os06g16280, LOC_Os06g16350, LOC_Os06g30850, LOC_Os06g46870, LOC_Os07g07540, LOC_Os07g07890, LOC_Os07g32120,
LOC_Os07g39070, LOC_Os07g39590, LOC_Os07g40130, LOC_Os07g42740, LOC_Os08g01700, LOC_Os08g01890, LOC_Os08g04360, LOC_Os08g04540, LOC_Os08g04560, LOC_Os08g13280, LOC_Os08g17670, LOC_Os08g34570, LOC_Os08g38310, LOC_Os08g42360, LOC_Os08g45170, LOC_Os09g15600, LOC_Os09g16990, LOC_Os09g23740, LOC_Os10g12610, LOC_Os10g16974, LOC_Os10g19898, LOC_Os10g25170, LOC_Os10g34140, LOC_Os10g40600, LOC_Os11g07670,
LOC_Os11g16910, LOC_Os11g18194, LOC_Os11g19920, LOC_Os11g23030, LOC_Os11g38670, LOC_Os12g02370, LOC_Os12g03540, LOC_Os12g03780, LOC_Os12g32160, LOC_Os12g32620, LOC_Os12g36640, LOC_Os12g36870, LOC_Os12g41930

Targets with a motif in a conserved element (295):
ChrSy.fgenesh.gene.69, LOC_Os01g01940, LOC_Os01g03420, LOC_Os01g03530, LOC_Os01g05100, LOC_Os01g05660, LOC_Os01g06490, LOC_Os01g14850, LOC_Os01g14860, LOC_Os01g22120, LOC_Os01g22810, LOC_Os01g24700, LOC_Os01g38880, LOC_Os01g39190, LOC_Os01g45730, LOC_Os01g47560, LOC_Os01g49529, LOC_Os01g49830, LOC_Os01g52410, LOC_Os01g53500, LOC_Os01g53710, LOC_Os01g55060, LOC_Os01g56780, LOC_Os01g57730, LOC_Os01g58760,
LOC_Os01g58870, LOC_Os01g58880, LOC_Os01g59180, LOC_Os01g59740, LOC_Os01g61510, LOC_Os01g62120, LOC_Os01g63230, LOC_Os01g63780, LOC_Os01g63790, LOC_Os01g64949, LOC_Os01g64960, LOC_Os01g66300, LOC_Os01g67750, LOC_Os01g68370, LOC_Os01g72860, LOC_Os01g73200, LOC_Os02g02840, LOC_Os02g03170, LOC_Os02g04590, LOC_Os02g09630, LOC_Os02g11750, LOC_Os02g12820, LOC_Os02g13940, LOC_Os02g16600, LOC_Os02g17230,
LOC_Os02g19430, LOC_Os02g20170, LOC_Os02g20640, LOC_Os02g21090, LOC_Os02g21430, LOC_Os02g21750, LOC_Os02g22490, LOC_Os02g26880, LOC_Os02g31150, LOC_Os02g32570, LOC_Os02g32930, LOC_Os02g33944, LOC_Os02g34950, LOC_Os02g35090, LOC_Os02g38840, LOC_Os02g39810, LOC_Os02g40880, LOC_Os02g41630, LOC_Os02g41650, LOC_Os02g44235, LOC_Os02g45540, LOC_Os02g45670, LOC_Os02g46320, LOC_Os02g49700, LOC_Os02g49710,
LOC_Os02g50620, LOC_Os02g51680, LOC_Os02g53520, LOC_Os02g54500, LOC_Os02g56250, LOC_Os02g57980, LOC_Os02g58410, LOC_Os03g01660, LOC_Os03g03570, LOC_Os03g03600, LOC_Os03g04420, LOC_Os03g08080, LOC_Os03g08260, LOC_Os03g08360, LOC_Os03g10370, LOC_Os03g11890, LOC_Os03g12840, LOC_Os03g13810, LOC_Os03g14020, LOC_Os03g14250, LOC_Os03g17180, LOC_Os03g17350, LOC_Os03g17760, LOC_Os03g20010, LOC_Os03g21210,
LOC_Os03g21220, LOC_Os03g22020, LOC_Os03g22330, LOC_Os03g27830, LOC_Os03g28330, LOC_Os03g36470, LOC_Os03g36700, LOC_Os03g36710, LOC_Os03g39640, LOC_Os03g42630, LOC_Os03g43564, LOC_Os03g45370, LOC_Os03g46320, LOC_Os03g52630, LOC_Os03g53900, LOC_Os03g54900, LOC_Os03g55610, LOC_Os03g57460, LOC_Os03g58430, LOC_Os03g58610, LOC_Os03g58840, LOC_Os03g60090, LOC_Os03g60700, LOC_Os03g64320, LOC_Os04g18540,
LOC_Os04g19150, LOC_Os04g21320, LOC_Os04g33500, LOC_Os04g39280, LOC_Os04g42250, LOC_Os04g42270, LOC_Os04g42290, LOC_Os04g46400, LOC_Os04g47700, LOC_Os04g50770, LOC_Os04g56980, LOC_Os05g04050, LOC_Os05g04170, LOC_Os05g06840, LOC_Os05g07764, LOC_Os05g08640, LOC_Os05g22860, LOC_Os05g28720, LOC_Os05g32500, LOC_Os05g34650, LOC_Os05g34700, LOC_Os05g36050, LOC_Os05g38290, LOC_Os05g39400, LOC_Os05g39520,
LOC_Os05g40240, LOC_Os05g41090, LOC_Os05g41440, LOC_Os05g41795, LOC_Os05g42000, LOC_Os05g44550, LOC_Os05g47640, LOC_Os05g47870, LOC_Os05g48900, LOC_Os05g50100, LOC_Os05g50510, LOC_Os06g01960, LOC_Os06g02680, LOC_Os06g03610, LOC_Os06g04070, LOC_Os06g06910, LOC_Os06g08710, LOC_Os06g15995, LOC_Os06g20430, LOC_Os06g24570, LOC_Os06g29350, LOC_Os06g29580, LOC_Os06g31070, LOC_Os06g33380, LOC_Os06g33510,
LOC_Os06g35410, LOC_Os06g36050, LOC_Os06g38940, LOC_Os06g39890, LOC_Os06g40640, LOC_Os06g40940, LOC_Os06g44050, LOC_Os06g47620, LOC_Os07g02310, LOC_Os07g05880, LOC_Os07g06620, LOC_Os07g07960, LOC_Os07g12880, LOC_Os07g14850, LOC_Os07g19050, LOC_Os07g22650, LOC_Os07g22850, LOC_Os07g28880, LOC_Os07g30980, LOC_Os07g32080, LOC_Os07g32280, LOC_Os07g32530, LOC_Os07g32800, LOC_Os07g34280, LOC_Os07g36690,
LOC_Os07g37990, LOC_Os07g38140, LOC_Os07g39310, LOC_Os07g39880, LOC_Os07g40700, LOC_Os07g41600, LOC_Os07g44650, LOC_Os07g46220, LOC_Os07g49390, LOC_Os08g01940, LOC_Os08g02050, LOC_Os08g02840, LOC_Os08g03400, LOC_Os08g03660, LOC_Os08g03670, LOC_Os08g06100, LOC_Os08g06820, LOC_Os08g13360, LOC_Os08g14620, LOC_Os08g25640, LOC_Os08g25770, LOC_Os08g26330, LOC_Os08g29390, LOC_Os08g32000, LOC_Os08g33110,
LOC_Os08g33740, LOC_Os08g33820, LOC_Os08g34720, LOC_Os08g34790, LOC_Os08g36670, LOC_Os08g38730, LOC_Os08g40090, LOC_Os08g40420, LOC_Os09g02650, LOC_Os09g12560, LOC_Os09g15170, LOC_Os09g20880, LOC_Os09g23160, LOC_Os09g23520, LOC_Os09g26830, LOC_Os09g28550, LOC_Os09g36800, LOC_Os09g37070, LOC_Os09g37250, LOC_Os09g38040, LOC_Os09g38070, LOC_Os10g05810, LOC_Os10g07420, LOC_Os10g13820, LOC_Os10g17220,
LOC_Os10g20460, LOC_Os10g27280, LOC_Os10g27330, LOC_Os10g28420, LOC_Os10g32820, LOC_Os10g32980, LOC_Os10g34390, LOC_Os10g34820, LOC_Os10g37180, LOC_Os10g38860, LOC_Os10g41060, LOC_Os10g41999, LOC_Os11g01210, LOC_Os11g07890, LOC_Os11g09170, LOC_Os11g09180, LOC_Os11g19310, LOC_Os11g26860, LOC_Os11g34710, LOC_Os11g35880, LOC_Os11g36340, LOC_Os11g39430, LOC_Os11g40380, LOC_Os11g44890, LOC_Os11g47120,
LOC_Os12g02130, LOC_Os12g02310, LOC_Os12g06160, LOC_Os12g07640, LOC_Os12g08200, LOC_Os12g08210, LOC_Os12g12110, LOC_Os12g12860, LOC_Os12g13674, LOC_Os12g17090, LOC_Os12g23190, LOC_Os12g24580, LOC_Os12g26204, LOC_Os12g29740, LOC_Os12g38620, LOC_Os12g41020, LOC_Os12g41820, LOC_Os12g42090, LOC_Os12g42876, LOC_Os12g42884

Regulon: LOC_Os05g04820 targets
Family: MYB
